Molybdopterin biosynthesis in Rouxiella aceris

Class: Cofactor biosynthesis. Proteins placed by automatic annotation (unreviewed entries).

Member: molybdopterin synthase (EC 2.8.1.12). Genes: moaE (GW590_05810, A0A848MGZ9)
  2 [molybdopterin-synthase sulfur-carrier protein]-C-terminal-Gly-aminoethanethioate + cyclic pyranopterin phosphate + H2O = molybdopterin + 2 [molybdopterin-synthase sulfur-carrier protein]-C-terminal Gly-Gly + 2 H(+) [RHEA:26333]
Member: molybdopterin adenylyltransferase (EC 2.7.7.75). Genes: mog (GW590_12585, A0A848MK94)
  molybdopterin + ATP + H(+) = adenylyl-molybdopterin + diphosphate [RHEA:31331]
Member: molybdopterin molybdotransferase (EC 2.10.1.1). Genes: moeA (GW590_09865, A0A848MJ59)
  adenylyl-molybdopterin + molybdate = Mo-molybdopterin + AMP + H(+) [RHEA:35047]
Member: GTP 3',8-cyclase (EC 4.1.99.22). Genes: moaA (GW590_05790, A0A848MG90)
  GTP + AH2 + S-adenosyl-L-methionine = (8S)-3',8-cyclo-7,8-dihydroguanosine 5'-triphosphate + 5'-deoxyadenosine + L-methionine + A + H(+) [RHEA:49576]
Member: cyclic pyranopterin monophosphate synthase (EC 4.6.1.17). Genes: moaC (GW590_05800, A0A848MDN5)
  (8S)-3',8-cyclo-7,8-dihydroguanosine 5'-triphosphate = cyclic pyranopterin phosphate + diphosphate [RHEA:49580]
Other members. Genes: moaB (GW590_05795, A0A848ME24), moaD (GW590_05805, A0A848MGT5)
